EMBL GEMs Lactobacillus kimchicus JCM 15530: Arginine and proline metabolism
Organism: Lactobacillus kimchicus JCM 15530
20 reactions and 18 genes.
The model file names no subsystems; reactions are grouped by the subsystem or pathway that their identifiers have in BiGG, VMH, KEGG or MetaCyc, so a group may be only a fragment of its pathway.

1. 4-aminobutyrate transaminase (ABTA), EC 2.6.1.19
   4-Aminobutanoate + 2-Oxoglutarate => L-Glutamate + Succinic semialdehyde  (cytosol)
   Genes: WP_056942649.1

2. N-acetylglutamate synthase (ACGS), EC 2.3.1.1
   Acetyl-CoA + L-Glutamate => N-Acetyl-L-glutamate + CoA + H+  (cytosol)
   Genes: WP_056942889.1

3. Acetylglutamate kinase (ACGK), EC 2.7.2.8
   N-Acetyl-L-glutamate + ATP => N-Acetyl-L-glutamyl 5-phosphate + ADP  (cytosol)
   Genes: WP_056942888.1

4. N-acetyl-g-glutamyl-phosphate reductase (AGPR), EC 1.2.1.38
   N-Acetyl-L-glutamate 5-semialdehyde + NADP+ + Phosphate <=> N-Acetyl-L-glutamyl 5-phosphate + H+ + NADPH  (cytosol)
   Genes: WP_056942890.1

5. Acetylornithine transaminase (ACOTA), EC 2.6.1.11
   N2-Acetyl-L-ornithine + 2-Oxoglutarate <=> N-Acetyl-L-glutamate 5-semialdehyde + L-Glutamate  (cytosol)
   Genes: WP_056942929.1

6. Glutamate 5-kinase (GLU5K), EC 2.7.2.11
   ATP + L-Glutamate => ADP + L-Glutamate 5-phosphate  (cytosol)
   Genes: WP_055679652.1

7. Glutamate-5-semialdehyde dehydrogenase (G5SD), EC 1.2.1.41
   L-Glutamate 5-phosphate + H+ + NADPH => L-Glutamate 5-semialdehyde + NADP+ + Phosphate  (cytosol)
   Genes: WP_056942366.1

8. L-glutamate 5-semialdehyde dehydratase (spontaneous) (G5SADs)
   L-Glutamate 5-semialdehyde => 1-Pyrroline-5-carboxylate + H+ + H2O  (cytosol)
   Genes: none (spontaneous)

9. Pyrroline-5-carboxylate reductase (P5CR), EC 1.5.1.2
   1-Pyrroline-5-carboxylate + 2 H+ + NADPH => NADP+ + L-Proline  (cytosol)
   Genes: WP_056942389.1

10. Pyrroline-5-carboxylate reductase(nadh) (P5CRx), EC 1.5.99.8
   1-Pyrroline-5-carboxylate + 2 H+ + NADH => NAD+ + L-Proline  (cytosol)
   Genes: WP_056942389.1

11. Succinate-semialdehyde dehydrogenase (NAD) (SSALx), EC 1.2.1.24
   H2O + NAD+ + Succinic semialdehyde => 2 H+ + NADH + Succinate  (cytosol)
   Genes: WP_055679600.1 or WP_056942841.1

12. Succinate-semialdehyde dehydrogenase (NADP) (SSALy), EC 1.2.1.79
   H2O + NADP+ + Succinic semialdehyde => 2 H+ + NADPH + Succinate  (cytosol)
   Genes: WP_055679600.1 or WP_056942841.1

13. Carbamoyl-phosphate synthase (glutamine-hydrolysing) (CBPS), EC 6.3.5.5
   2 ATP + L-Glutamine + H2O + Bicarbonate => 2 ADP + Carbamoyl phosphate + L-Glutamate + 2 H+ + Phosphate  (cytosol)
   Genes: (WP_054659104.1 and WP_056941895.1) or (WP_056941713.1 and WP_056941895.1)

14. Ornithine carbamoyltransferase (OCBT), EC 2.1.3.3
   Carbamoyl phosphate + Ornithine <=> L-Citrulline + H+ + Phosphate  (cytosol)
   Genes: WP_054660117.1 or WP_056942041.1 or WP_056942053.1

15. Argininosuccinate synthase (ARGSS), EC 6.3.4.5
   L-Aspartate + ATP + L-Citrulline => AMP + N(omega)-(L-Arginino)succinate + H+ + Diphosphate  (cytosol)
   Genes: WP_056941810.1

16. Argininosuccinate lyase (ARGSL), EC 4.3.2.1
   N(omega)-(L-Arginino)succinate <=> L-Arginine + Fumarate  (cytosol)
   Genes: WP_056941809.1

17. 5-methylthioribose kinase (MTRK), EC 2.7.1.100
   5-Methylthio-D-ribose + ATP => ADP + H+ + 5-Methylthio-5-deoxy-D-ribose 1-phosphate  (cytosol)

18. 5-methylthioribose-1-phosphate isomerase (MTRI), EC 5.3.1.23
   5-Methylthio-5-deoxy-D-ribose 1-phosphate <=> 5-Methylthio-5-deoxy-D-ribulose 1-phosphate  (cytosol)

19. 5-Methylthio-5-deoxy-D-ribulose 1-phosphate dehydratase (MDRPD), EC 4.2.1.109
   5-Methylthio-5-deoxy-D-ribulose 1-phosphate => H2O + 2,3-diketo-5-methylthio-1-phosphopentane  (cytosol)

20. 2 3 diketo 5 methylthio 1 phosphopentane degradation reaction (DKMPPD2)
   3 H2O + 2,3-diketo-5-methylthio-1-phosphopentane => Formate + 6 H+ + Phosphate + 2-keto-4-methylthiobutyrate  (cytosol)